Organism: Phyllostachys edulis
Source: MapMan bin assignment (PLAZA 5.0)

Genes assigned to this bin (2):
- PH02Gene31253
- PH02Gene40169

MapMan bin: RNA processing > mRNA silencing > miRNA pathway > miRNA uridylation and cytidylation > uridylyltransferase (URT1)
Identifier: 16.9.2.9.2
Parent bin: RNA processing > mRNA silencing > miRNA pathway > miRNA uridylation and cytidylation
